Organism: Plasmopara halstedii. Proteins placed by automatic annotation (unreviewed entries).

Sub-pathway: succinate from succinyl-CoA (ligase route)
Step 1 of 1: succinate--CoA ligase (ADP-forming) (EC 6.2.1.5). Genes: A0A0N7L7P6, A0A0P1AWR8
  succinate + ATP + CoA = succinyl-CoA + ADP + phosphate [RHEA:17661]

Sub-pathway: fumarate from succinate (eukaryal route)
Step 1 of 1: succinate dehydrogenase (EC 1.3.5.1). Genes: A0A0P1A4B5, A0A0P1AI91
  a quinone + succinate = fumarate + a quinol [RHEA:40523]

Pathway: tricarboxylic acid cycle (carbohydrate metabolism) in Plasmopara halstedii.
